L-serine biosynthesis in Micromonospora arborensis

Class: Amino-acid biosynthesis. Proteins placed by automatic annotation (unreviewed entries).

Sub-pathway: L-serine from 3-phospho-D-glycerate
Step 1 of 3: phosphoglycerate dehydrogenase (EC 1.1.1.95); 2-oxoglutarate reductase (EC 1.1.1.399). Genes: C7C45_20805 (A0A318NYK0)
  (2R)-3-phosphoglycerate + NAD(+) = 3-phosphooxypyruvate + NADH + H(+) [RHEA:12641]
  (R)-2-hydroxyglutarate + NAD(+) = 2-oxoglutarate + NADH + H(+) [RHEA:49612]
Step 2 of 3: phosphoserine transaminase (EC 2.6.1.52). Genes: C7C45_17130 (A0A318NNF6)
  O-phospho-L-serine + 2-oxoglutarate = 3-phosphooxypyruvate + L-glutamate [RHEA:14329]
  4-(phosphooxy)-L-threonine + 2-oxoglutarate = (R)-3-hydroxy-2-oxo-4-phosphooxybutanoate + L-glutamate [RHEA:16573]
